One subsystem of EMBL GEMs Mobilicoccus pelagius NBRC 104925, a genome-scale metabolic model of Mobilicoccus pelagius NBRC 104925: 80 reactions and 3 genes.
The model file names no subsystems; reactions are grouped by the subsystem or pathway that their identifiers have in BiGG, VMH, KEGG or MetaCyc, so a group may be only a fragment of its pathway.

1. 3 hydroxyphenylacetic acid transport via diffusion extracellular to periplasm
   3 Hydroxyphenylacetic acid [extracellular space] <=> 3 Hydroxyphenylacetic acid [periplasm]
   Genes: WP_009481240.1

2. 4-hydroxy-benzyl alcohol transport via diffusion (extracellular to periplasm)
   4-Hydroxy-benzyl alcohol [extracellular space] <=> 4-Hydroxy-benzyl alcohol [periplasm]
   Genes: WP_009482633.1

3. N-Acetyl-D-glucosamine transport via diffusion (extracellular to periplasm)
   N-Acetyl-D-glucosamine [extracellular space] <=> N-Acetyl-D-glucosamine [periplasm]

4. Acetate transport via diffusion (extracellular to periplasm)
   Acetate [extracellular space] <=> Acetate [periplasm]
   Genes: WP_009482633.1

5. Adenine transport via diffusion (extracellular to periplasm)
   Adenine [extracellular space] <=> Adenine [periplasm]

6. Alpha-ketoglutarate transport via diffusion (extracellular to periplasm)
   2-Oxoglutarate [extracellular space] <=> 2-Oxoglutarate [periplasm]

7. L-alanine transport via diffusion (extracellular to periplasm)
   L-Alanine [extracellular space] <=> L-Alanine [periplasm]

8. L-asparagine transport via diffusion (extracellular to periplasm)
   L-Asparagine [extracellular space] <=> L-Asparagine [periplasm]

9. Arsenite transport via diffusion (extracellular to periplasm)
   Arsenite [extracellular space] <=> Arsenite [periplasm]

10. L-aspartate transport via diffusion (extracellular to periplasm)
   L-Aspartate [extracellular space] <=> L-Aspartate [periplasm]

11. Beta-alanine transport via diffusion (extracellular to periplasm)
   Beta-Alanine [extracellular space] <=> Beta-Alanine [periplasm]

12. Butyrate transport via diffusion (extracellular to periplasm)
   Butyrate (n-C4:0) [extracellular space] <=> Butyrate (n-C4:0) [periplasm]
   Genes: WP_009482633.1

13. Calcium (Ca+2) transport via diffusion (extracellular to periplasm), EC 3.6.3.8
   Calcium [extracellular space] <=> Calcium [periplasm]
   Genes: WP_009482633.1

14. Cadmium (Cd+2) transport via diffusion (extracellular to periplasm)
   Cadmium [extracellular space] <=> Cadmium [periplasm]
   Genes: WP_009482633.1

15. Choline transport via diffusion (extracellular to periplasm)
   Choline [extracellular space] <=> Choline [periplasm]

16. Cellobiose transport transport via diffusion extracellular to periplasm
   Cellobiose [extracellular space] <=> Cellobiose [periplasm]
   Genes: WP_009481240.1

17. Cellobiose transport via permease
   Cellobiose [periplasm] => Cellobiose [cytosol]

18. Chloride (Cl-1) transport via diffusion (extracellular to periplasm)
   Chloride [extracellular space] <=> Chloride [periplasm]
   Genes: WP_009482633.1

19. CO2 transport via diffusion (extracellular to periplasm)
   CO2 [extracellular space] <=> CO2 [periplasm]
   Genes: WP_009482633.1

20. Cobalt (Co+2) transport via diffusion (extracellular to periplasm)
   Co2+ [extracellular space] <=> Co2+ [periplasm]
   Genes: WP_009482633.1

21. L-carnitine transport via diffusion (extracellular to periplasm)
   L-Carnitine [extracellular space] <=> L-Carnitine [periplasm]

22. Copper (Cu+2) transport via diffusion (extracellular to periplasm)
   Cu2+ [extracellular space] <=> Cu2+ [periplasm]
   Genes: WP_009482633.1

23. D-arabinose transport via diffusion (extracellular to periplasm)
   D Arabinose [extracellular space] <=> D Arabinose [periplasm]
   Genes: WP_009481240.1

24. Decanoate transport via diffusion (extracellular to periplasm)
   Decanoate (n-C10:0) [extracellular space] <=> Decanoate (n-C10:0) [periplasm]

25. D-lactate transport via diffusion (extracellular to periplasm)
   D-Lactate [extracellular space] <=> D-Lactate [periplasm]

26. D-serine transport via diffusion (extracellular to periplasm)
   D-Serine [extracellular space] <=> D-Serine [periplasm]

27. Ethanol transport via diffusion (extracellular to periplasm)
   Ethanol [extracellular space] <=> Ethanol [periplasm]
   Genes: WP_009482633.1

28. Iron (II) transport via diffusion (extracellular to periplasm)
   Fe2+ [extracellular space] <=> Fe2+ [periplasm]
   Genes: WP_009482633.1

29. Iron (III) transport via diffusion (extracellular to periplasm)
   Fe3+ [extracellular space] <=> Fe3+ [periplasm]
   Genes: WP_009482633.1

30. Formate transport via diffusion (extracellular to periplasm)
   Formate [extracellular space] <=> Formate [periplasm]
   Genes: WP_009482633.1

31. D-fructose transport via diffusion (extracellular to periplasm)
   D-Fructose [extracellular space] <=> D-Fructose [periplasm]

32. D-glucuronat transport via diffusion (extracellular to periplasm)
   D-Glucuronate [extracellular space] <=> D-Glucuronate [periplasm]
   Genes: WP_009482633.1

33. L-glutamine transport via diffusion (extracellular to periplasm)
   L-Glutamine [extracellular space] <=> L-Glutamine [periplasm]

34. Glycine betaine transport via diffusion (extracellular to periplasm)
   Glycine betaine [extracellular space] <=> Glycine betaine [periplasm]

35. Glycerol transport via diffusion (extracellular to periplasm)
   Glycerol [extracellular space] <=> Glycerol [periplasm]
   Genes: WP_009482633.1

36. Glycine transport via diffusion (extracellular to periplasm)
   Glycine [extracellular space] <=> Glycine [periplasm]

37. H2O transport via diffusion (extracellular to periplasm)
   H2O [extracellular space] <=> H2O [periplasm]
   Genes: WP_009482042.1 or WP_009482633.1 (can also be spontaneous)

38. H2s transport via diffusion (extracellular to periplasm)
   Hydrogen sulfide [extracellular space] <=> Hydrogen sulfide [periplasm]

39. Hydrogen transport via diffusion (extracellular to periplasm)
   H2 [extracellular space] <=> H2 [periplasm]
   Genes: WP_009482633.1

40. Mercury (Hg+2) transport via diffusion (extracellular to periplasm)
   Hg2+ [extracellular space] <=> Hg2+ [periplasm]

41. Proton transport via diffusion (extracellular to periplasm)
   H+ [extracellular space] <=> H+ [periplasm]
   Genes: WP_009482633.1

42. Hypoxanthine transport via diffusion (extracellular to periplasm)
   Hypoxanthine [extracellular space] <=> Hypoxanthine [periplasm]
   Genes: WP_009482633.1

43. Citrate transport via diffusion extracellular to periplasm
   Isocitrate [extracellular space] <=> Isocitrate [periplasm]

44. L-isoleucine transport via diffusion (extracellular to periplasm)
   L-Isoleucine [extracellular space] <=> L-Isoleucine [periplasm]
   Genes: WP_009482633.1

45. Inositol transport via diffusion (extracellular to periplasm)
   Myo-Inositol [extracellular space] <=> Myo-Inositol [periplasm]

46. Potassium transport via diffusion (extracellular to periplasm)
   Potassium [extracellular space] <=> Potassium [periplasm]
   Genes: WP_009482633.1

47. Lactose transport via diffusion (extracellular to periplasm)
   Lactose [extracellular space] <=> Lactose [periplasm]

48. L-leucine transport via diffusion (extracellular to periplasm)
   L-Leucine [extracellular space] <=> L-Leucine [periplasm]
   Genes: WP_009482633.1

49. L-lactate transport via diffusion (extracellular to periplasm)
   L-Lactate [extracellular space] <=> L-Lactate [periplasm]

50. L-lysine transport via diffusion (extracellular to periplasm)
   L-Lysine [extracellular space] <=> L-Lysine [periplasm]
   Genes: WP_009482633.1

51. Melibiose transport via diffusion (extracellular to periplasm)
   Melibiose [extracellular space] <=> Melibiose [periplasm]

52. Methanol transport via diffusion (extracellular to periplasm)
   Methanol [extracellular space] <=> Methanol [periplasm]
   Genes: WP_009482633.1

53. Magnesium (Mg+2) transport via diffusion (extracellular to periplasm)
   Magnesium [extracellular space] <=> Magnesium [periplasm]
   Genes: WP_009482633.1

54. Manganese (Mn+2) transport via diffusion (extracellular to periplasm)
   Mn2+ [extracellular space] <=> Mn2+ [periplasm]
   Genes: WP_009482633.1

55. Molybdate transport via diffusion (extracellular to periplasm)
   Molybdate [extracellular space] <=> Molybdate [periplasm]
   Genes: WP_009482633.1

56. Nitrious oxide transport via diffusion (extracellular to periplasm)
   Nitrous oxide [extracellular space] <=> Nitrous oxide [periplasm]

57. Sodium transport via diffusion (extracellular to periplasm)
   Sodium [extracellular space] <=> Sodium [periplasm]
   Genes: WP_009482633.1

58. Ammonia transport via diffusion (extracellular to periplasm)
   Ammonium [extracellular space] <=> Ammonium [periplasm]
   Genes: WP_009482633.1 (can also be spontaneous)

59. Nickel transport via diffusion (extracellular to periplasm)
   Nickel [extracellular space] <=> Nickel [periplasm]
   Genes: WP_009482633.1

60. Nitrite transport via diffusion (extracellular to periplasm)
   Nitrite [extracellular space] <=> Nitrite [periplasm]
   Genes: WP_009482633.1

61. Nitrate transport via diffusion (extracellular to periplasm)
   Nitrate [extracellular space] <=> Nitrate [periplasm]
   Genes: WP_009482633.1

62. Octanoate transport via diffusion (extracellular to periplasm)
   Octanoate (n-C8:0) [extracellular space] <=> Octanoate (n-C8:0) [periplasm]

63. L-phenylalanine transport via diffusion (extracellular to periplasm)
   L-Phenylalanine [extracellular space] <=> L-Phenylalanine [periplasm]

64. Phosphate transport via diffusion (extracellular to periplasm)
   Phosphate [extracellular space] <=> Phosphate [periplasm]
   Genes: WP_009482633.1

65. Propionate transport via diffusion
   Propionate (n-C3:0) [extracellular space] <=> Propionate (n-C3:0) [periplasm]
   Genes: WP_009482633.1

66. L-Prolinylglycine transport via diffusion (extracellular to periplasm)
   L-Prolinylglycine [extracellular space] <=> L-Prolinylglycine [periplasm]

67. Pyruvate transport via diffusion (extracellular to periplasm)
   Pyruvate [extracellular space] <=> Pyruvate [periplasm]
   Genes: WP_009482633.1

68. Raffinose transport transport via diffusion extracellular to periplasm
   Raffinose [extracellular space] <=> Raffinose [periplasm]
   Genes: WP_009481240.1

69. Salicin transport transport via diffusion extracellular to periplasm
   Salicin [extracellular space] <=> Salicin [periplasm]
   Genes: WP_009481240.1

70. L-serine transport via diffusion (extracellular to periplasm)
   L-Serine [extracellular space] <=> L-Serine [periplasm]

71. Sulfite transport via diffusion (extracellular to periplasm)
   Sulfite [extracellular space] <=> Sulfite [periplasm]
   Genes: WP_009482633.1

72. Sulfate transport via diffusion (extracellular to periplasm)
   Sulfate [extracellular space] <=> Sulfate [periplasm]
   Genes: WP_009482633.1

73. Succinate transport via diffusion (extracellular to periplasm)
   Succinate [extracellular space] <=> Succinate [periplasm]

74. D-tartrate transport via diffusion (extracellular to periplasm)
   D-tartrate [extracellular space] <=> D-tartrate [periplasm]

75. L-tryptophan transport via diffusion (extracellular to periplasm)
   L-Tryptophan [extracellular space] <=> L-Tryptophan [periplasm]

76. Thiosulfate transport via diffusion (extracellular to periplasm)
   Thiosulfate [extracellular space] <=> Thiosulfate [periplasm]
   Genes: WP_009482633.1

77. Uracil transport via diffusion (extracellular to periplasm)
   Uracil [extracellular space] <=> Uracil [periplasm]

78. L-valine transport via diffusion (extracellular to periplasm)
   L-Valine [extracellular space] <=> L-Valine [periplasm]
   Genes: WP_009482633.1

79. D-xylose transport via diffusion (extracellular to periplasm)
   D-Xylose [extracellular space] <=> D-Xylose [periplasm]

80. Zinc (Zn+2) transport via diffusion (extracellular to periplasm)
   Zinc [extracellular space] <=> Zinc [periplasm]
   Genes: WP_009482633.1

Genes: WP_009481240.1, WP_009482633.1, WP_009482042.1

Subsystem: Transport, Outer Membrane Porin